Pentose phosphate pathway in Bariatricus massiliensis AT12
Subsystem of EMBL GEMs Bariatricus massiliensis AT12, a genome-scale metabolic model of Bariatricus massiliensis AT12. It holds 10 reactions and 14 genes.
The model file names no subsystems; reactions are grouped by the subsystem or pathway that their identifiers have in BiGG, VMH, KEGG or MetaCyc, so a group may be only a fragment of its pathway.

- 6-Phospho-D-gluconate → 2-Dehydro-3-deoxy-D-gluconate 6-phosphate + H2O in the cytosol. 6-phosphogluconate dehydratase (EC 4.2.1.12), encoded by WP_066733394.1.
- 2-Dehydro-3-deoxy-D-gluconate 6-phosphate → Glyceraldehyde 3-phosphate + Pyruvate in the cytosol. 2-dehydro-3-deoxy-phosphogluconate aldolase (EC 4.1.2.55), no gene assigned.
- Glyceraldehyde 3-phosphate + Sedoheptulose 7-phosphate ⇌ D-Erythrose 4-phosphate + D-Fructose 6-phosphate in the cytosol. Transaldolase (EC 2.2.1.2), encoded by WP_066734525.1.
- Sedoheptulose 1,7-bisphosphate ⇌ Dihydroxyacetone phosphate + D-Erythrose 4-phosphate in the cytosol. Sedoheptulose 1,7-bisphosphate D-glyceraldehyde-3-phosphate-lyase (EC 4.1.2.13), encoded by WP_066734816.1 or WP_082891716.1.
- D-Erythrose 4-phosphate + D-Xylulose 5-phosphate ⇌ D-Fructose 6-phosphate + Glyceraldehyde 3-phosphate in the cytosol. Transketolase (EC 2.2.1.1), encoded by (WP_066733368.1 and WP_066736039.1) or (WP_066734520.1 and WP_066734523.1) or (WP_066736038.1 and WP_066736039.1).
- Alpha-D-Ribose 5-phosphate + D-Xylulose 5-phosphate ⇌ Glyceraldehyde 3-phosphate + Sedoheptulose 7-phosphate in the cytosol. Transketolase (EC 2.2.1.1), encoded by (WP_066733368.1 and WP_066736039.1) or (WP_066734520.1 and WP_066734523.1) or (WP_066736038.1 and WP_066736039.1).
- ATP + Sedoheptulose 7-phosphate → ADP + H+ + Sedoheptulose 1,7-bisphosphate in the cytosol. Phosphofructokinase (s7p) (EC 2.7.1.11), encoded by WP_066738149.1.
- D-Glucose 6-phosphate ⇌ Beta D glucose 6 phosphate in the cytosol. Glucose 6 phosphate isomerase (EC 5.3.1.9), encoded by WP_066738532.1.
- Alpha-D-Ribose 5-phosphate ⇌ D-Ribulose 5-phosphate in the cytosol. Ribose-5-phosphate isomerase (EC 5.3.1.6), encoded by WP_066735991.1 or WP_066737528.1.
- D-Ribulose 5-phosphate ⇌ D-Xylulose 5-phosphate in the cytosol. Ribulose 5-phosphate 3-epimerase (EC 5.1.3.1), encoded by WP_066736533.1.